Organism: Thioflexithrix psekupsensis. Proteins placed by automatic annotation (unreviewed entries).

Sub-pathway: (R)-pantoate from 3-methyl-2-oxobutanoate
Step 1 of 2: 3-methyl-2-oxobutanoate hydroxymethyltransferase (EC 2.1.2.11). Genes: panB (TPSD3_04745, A0A251X9T5)
  (6R)-5,10-methylene-5,6,7,8-tetrahydrofolate + 3-methyl-2-oxobutanoate + H2O = 2-dehydropantoate + (6S)-5,6,7,8-tetrahydrofolate [RHEA:11824]

Sub-pathway: (R)-pantothenate from (R)-pantoate and beta-alanine
Step 1 of 1: pantoate--beta-alanine ligase (AMP-forming) (EC 6.3.2.1). Genes: panC (TPSD3_12740, A0A251X5F4)
  (R)-pantoate + beta-alanine + ATP = (R)-pantothenate + AMP + diphosphate + H(+) [RHEA:10912]

Pathway: (R)-pantothenate biosynthesis (cofactor biosynthesis) in Thioflexithrix psekupsensis.
